Protein modification > phosphorylation > protein serine/threonine phosphatase superfamily > PPM/PP2C Mn/Mg-dependent phosphatase families > clade I phosphatase
Zea mays, MapMan bin assignment (MapMan store resource 537)

Identifier: 18.4.25.2.9
Parent bin: Protein modification > phosphorylation > protein serine/threonine phosphatase superfamily > PPM/PP2C Mn/Mg-dependent phosphatase families

Genes assigned to this bin (5):
LOC100272962, LOC100283027, LOC100382283, LOC103638831, LOC541808
